# Coenzyme metabolism > NAD/NADP biosynthesis > de-novo pathway > aspartate oxidase

Organism: Physcomitrium patens
Source: MapMan bin assignment (MapMan store resource 542)

Genes assigned to this bin (1):
- pp3c9_15130v3.1

Identifier: 7.9.1.1
Parent bin: Coenzyme metabolism > NAD/NADP biosynthesis > de-novo pathway
